Organism: Miscanthus sinensis
Source: MapMan bin assignment (PLAZA 5.0)

Factor (2):
Misin06G218600 Misin05G219500

Factor (2):
Misin02G061700, Misin01G064100

Factor (2):
Misin03G238400, Misin04G256400

MapMan bin: Photosynthesis > photophosphorylation > ATP synthase complex > assembly
Identifier: 1.1.9.3
Parent bin: Photosynthesis > photophosphorylation > ATP synthase complex
Child terms with annotated genes: Photosynthesis > photophosphorylation > ATP synthase complex > assembly > assembly factor (CGL160) (2); Photosynthesis > photophosphorylation > ATP synthase complex > assembly > assembly factor (BFA1) (2); Photosynthesis > photophosphorylation > ATP synthase complex > assembly > assembly factor (BFA3) (2)
